Nitrotoluene degradation in Mycobacterium paraense
Subsystem of 767916.3 (emmamglass/ProbioticsAndWomensHealth), a genome-scale metabolic model of Mycobacterium paraense. It holds 4 reactions and 3 genes.
The model file names no subsystems; reactions are grouped by the subsystem or pathway that their identifiers have in BiGG, VMH, KEGG or MetaCyc, so a group may be only a fragment of its pathway.
Gene identifiers with a prefix, such as care:LT85_0244, appear to be sequence matches in KEGG and can belong to other species.

reaction | equation | compartment | EC | gene rule | PMID
rxn07804 | Trinitrotoluene + 2 NADPH + 2 H+ <-> 4-Hydroxylamino-2,6-dinitrotoluene + H2O + 2 NADP | cytosol | 1.-.-.- | care:LT85_0244 or pmeg:FNZ07_14645 | -
rxn07807 | 2 NADH + 2 H+ + Trinitrotoluene <-> H2O + 2 NAD + 4-Hydroxylamino-2,6-dinitrotoluene | cytosol | 1.-.-.- | care:LT85_0244 or pmeg:FNZ07_14645 | -
rxn07832 | 2 NADH + 2 H+ + Trinitrotoluene <-> 2-Hydroxylamino-4,6-dinitrotoluene + H2O + 2 NAD | cytosol | 1.-.-.- | care:LT85_0244 or pmeg:FNZ07_14645 | -
acetyl-CoA:2,4-diamino-6-nitrotoluene N-acetyltransferase | 2,4-Diamino-6-nitrotoluene + Acetyl-CoA -> 4-Acetamido-2-amino-6-nitrotoluene + CoA | cytosol | 2.3.1.5 | mhad:B586_04480 | -

Genes: care:LT85_0244, pmeg:FNZ07_14645, mhad:B586_04480